Fatty acid synthesis in Ruminococcus bromii ERR1022486
Subsystem of AGORA2 Ruminococcus bromii ERR1022486, a genome-scale metabolic model of Ruminococcus bromii ERR1022486, version 2.01. It holds 103 reactions and 11 genes.

1. 10-methyl-undecanoyl-ACPmalonyl-[acyl-carrier-protein] C-acyltransferase (decarboxylating) (3OAS10M11), EC 2.3.1.41
   10-methyl-undecanoyl-ACP + H+ + Malonyl-[acyl-carrier protein] -> 12-methyl-3-oxo-tridecanoyl-ACP + acyl carrier protein + CO2  (cytosol)
   Genes: (ERR1022486.contigs.RAST.CDS.1799 or ERR1022486.contigs.RAST.CDS.591 or ERR1022486.contigs.RAST.CDS.1713) and unknown gene
   MetaNetX MNXR47572

2. 12-methyl-3-oxo-tridecanoyl-ACPNADP+ oxidoreductase (3OAR12M13), EC 1.1.1.100
   12-methyl-3-oxo-tridecanoyl-ACP + H+ + NADPH <-> 12-methyl-3-hydroxy-tridecanoyl-ACP + NADP+  (cytosol)
   Genes: ERR1022486.contigs.RAST.CDS.127 or ERR1022486.contigs.RAST.CDS.590 or ERR1022486.contigs.RAST.CDS.1714 or ERR1022486.contigs.RAST.CDS.343 or ERR1022486.contigs.RAST.CDS.1423
   MetaNetX MNXR27700

3. 12-methyl-tridecanoyl-ACPmalonyl-[acyl-carrier-protein] C-acyltransferase (decarboxylating) (3OAS12M13), EC 2.3.1.41
   12-methyl-tridecanoyl-ACP + H+ + Malonyl-[acyl-carrier protein] -> 14-methyl-3-oxo-pentadecanoyl-ACP + acyl carrier protein + CO2  (cytosol)
   Genes: unknown gene and (ERR1022486.contigs.RAST.CDS.591 or ERR1022486.contigs.RAST.CDS.1799 or ERR1022486.contigs.RAST.CDS.1713)
   MetaNetX MNXR47573

4. 14-methyl-3-oxo-pentadecanoyl-ACPNADP+ oxidoreductase (3OAR14M15), EC 1.1.1.100
   14-methyl-3-oxo-pentadecanoyl-ACP + H+ + NADPH <-> 14-methyl-3-hydroxy-pentadecanoyl-ACP + NADP+  (cytosol)
   Genes: ERR1022486.contigs.RAST.CDS.1714 or ERR1022486.contigs.RAST.CDS.127 or ERR1022486.contigs.RAST.CDS.590 or ERR1022486.contigs.RAST.CDS.1423 or ERR1022486.contigs.RAST.CDS.343
   MetaNetX MNXR27704

5. 2-methylpropionyl-ACPmalonyl-[acyl-carrier-protein] C-acyltransferase (decarboxylating) (3OAS2M3), EC 2.3.1.41
   2-methylpropionyl-ACP,isobutyryl-ACP + H+ + Malonyl-[acyl-carrier protein] -> 4-methyl-3-oxo-pentanoyl-ACP + acyl carrier protein + CO2  (cytosol)
   Genes: unknown gene and (ERR1022486.contigs.RAST.CDS.1799 or ERR1022486.contigs.RAST.CDS.591 or ERR1022486.contigs.RAST.CDS.1713)
   MetaNetX MNXR47568

6. 4-methyl-3-oxo-pentanoyl-ACPNADP+ oxidoreductase (3OAR4M5), EC 1.1.1.100
   4-methyl-3-oxo-pentanoyl-ACP + H+ + NADPH <-> 4-methyl-3-hydroxy-pentanoyl-ACP + NADP+  (cytosol)
   Genes: ERR1022486.contigs.RAST.CDS.590 or ERR1022486.contigs.RAST.CDS.127 or ERR1022486.contigs.RAST.CDS.1714 or ERR1022486.contigs.RAST.CDS.343 or ERR1022486.contigs.RAST.CDS.1423
   MetaNetX MNXR27684

7. 3-methylbutanoyl-ACPmalonyl-[acyl-carrier-protein] C-acyltransferase (decarboxylating) (3OAS3M4), EC 2.3.1.41
   3-methylbutanoyl-ACP,isovaleryl-ACP + H+ + Malonyl-[acyl-carrier protein] -> 5-methyl-3-oxo-hexanoyl-ACP + acyl carrier protein + CO2  (cytosol)
   Genes: unknown gene and (ERR1022486.contigs.RAST.CDS.591 or ERR1022486.contigs.RAST.CDS.1799 or ERR1022486.contigs.RAST.CDS.1713)
   MetaNetX MNXR47561

8. 5-methyl-3-oxo-hexanoyl-ACPNADP+ oxidoreductase (3OAR5M6), EC 1.1.1.100
   5-methyl-3-oxo-hexanoyl-ACP + H+ + NADPH <-> 5-methyl-3-hydroxy-hexanoyl-ACP + NADP+  (cytosol)
   Genes: ERR1022486.contigs.RAST.CDS.590 or ERR1022486.contigs.RAST.CDS.127 or ERR1022486.contigs.RAST.CDS.1714 or ERR1022486.contigs.RAST.CDS.343 or ERR1022486.contigs.RAST.CDS.1423
   MetaNetX MNXR27659

9. 5-methyl-3-hydroxy-hexanoyl-ACP hydro-lyase (3HAD5M6), EC 4.2.1.59
   5-methyl-3-hydroxy-hexanoyl-ACP -> 5-methyl-trans-hex-2-enoyl-ACP + H2O  (cytosol)
   MetaNetX MNXR27660

10. 5-methyl-trans-hex-2-enoyl-ACPNAD+ oxidoreductase (A-specific) (EAR5M6x), EC 1.3.1.9
   5-methyl-trans-hex-2-enoyl-ACP + H+ + NADH -> 5-methyl-hexanoyl-ACP + NAD+  (cytosol)
   MetaNetX MNXR27713

11. 5-methyl-hexanoyl-ACPmalonyl-[acyl-carrier-protein] C-acyltransferase (decarboxylating) (3OAS5M6), EC 2.3.1.41
   5-methyl-hexanoyl-ACP + H+ + Malonyl-[acyl-carrier protein] -> 7-methyl-3-oxo-octanoyl-ACP + acyl carrier protein + CO2  (cytosol)
   Genes: unknown gene and (ERR1022486.contigs.RAST.CDS.591 or ERR1022486.contigs.RAST.CDS.1799 or ERR1022486.contigs.RAST.CDS.1713)
   MetaNetX MNXR47562

12. 7-methyl-3-oxo-octanoyl-ACPNADP+ oxidoreductase (3OAR7M8), EC 1.1.1.100
   7-methyl-3-oxo-octanoyl-ACP + H+ + NADPH <-> 7-methyl-3-hydroxy-octanoyl-ACP + NADP+  (cytosol)
   Genes: ERR1022486.contigs.RAST.CDS.1423 or ERR1022486.contigs.RAST.CDS.343 or ERR1022486.contigs.RAST.CDS.1714 or ERR1022486.contigs.RAST.CDS.127 or ERR1022486.contigs.RAST.CDS.590
   MetaNetX MNXR27663

13. 7-methyl-3-hydroxy-octanoyl-ACP hydro-lyase (3HAD7M8), EC 4.2.1.59
   7-methyl-3-hydroxy-octanoyl-ACP -> 7-methyl-trans-oct-2-enoyl-ACP + H2O  (cytosol)
   MetaNetX MNXR27664

14. 7-methyl-trans-oct-2-enoyl-ACPNAD+ oxidoreductase (A-specific) (EAR7M8x), EC 1.3.1.9
   7-methyl-trans-oct-2-enoyl-ACP + H+ + NADH -> 7-methyl-octanoyl-ACP + NAD+  (cytosol)
   MetaNetX MNXR27714

15. 7-methyl-octanoyl-ACPmalonyl-[acyl-carrier-protein] C-acyltransferase (decarboxylating) (3OAS7M8), EC 2.3.1.41
   7-methyl-octanoyl-ACP + H+ + Malonyl-[acyl-carrier protein] -> 9-methyl-3-oxo-decanoyl-ACP + acyl carrier protein + CO2  (cytosol)
   Genes: unknown gene and (ERR1022486.contigs.RAST.CDS.591 or ERR1022486.contigs.RAST.CDS.1799 or ERR1022486.contigs.RAST.CDS.1713)
   MetaNetX MNXR47563

16. 9-methyl-3-oxo-decanoyl-ACPNADP+ oxidoreductase (3OAR9M10), EC 1.1.1.100
   9-methyl-3-oxo-decanoyl-ACP + H+ + NADPH <-> 9-methyl-3-hydroxy-decanoyl-ACP + NADP+  (cytosol)
   Genes: ERR1022486.contigs.RAST.CDS.1714 or ERR1022486.contigs.RAST.CDS.127 or ERR1022486.contigs.RAST.CDS.590 or ERR1022486.contigs.RAST.CDS.1423 or ERR1022486.contigs.RAST.CDS.343
   MetaNetX MNXR27667

17. 9-methyl-3-hydroxy-decanoyl-ACP hydro-lyase (3HAD9M10), EC 4.2.1.59
   9-methyl-3-hydroxy-decanoyl-ACP -> 9-methyl-trans-dec-2-enoyl-ACP + H2O  (cytosol)
   MetaNetX MNXR27668

18. 9-methyl-trans-dec-2-enoyl-ACPNAD+ oxidoreductase (A-specific) (EAR9M10x), EC 1.3.1.9
   9-methyl-trans-dec-2-enoyl-ACP + H+ + NADH -> 9-methyl-decanoyl-ACP + NAD+  (cytosol)
   MetaNetX MNXR27715

19. 9-methyl-decanoyl-ACPmalonyl-[acyl-carrier-protein] C-acyltransferase (decarboxylating) (3OAS9M10), EC 2.3.1.41
   9-methyl-decanoyl-ACP + H+ + Malonyl-[acyl-carrier protein] -> 11-methyl-3-oxo-dodecanoyl-ACP + acyl carrier protein + CO2  (cytosol)
   Genes: (ERR1022486.contigs.RAST.CDS.1799 or ERR1022486.contigs.RAST.CDS.591 or ERR1022486.contigs.RAST.CDS.1713) and unknown gene
   MetaNetX MNXR47564

20. 11-methyl-3-oxo-dodecanoyl-ACPNADP+ oxidoreductase (3OAR11M12), EC 1.1.1.100
   11-methyl-3-oxo-dodecanoyl-ACP + H+ + NADPH <-> 11-methyl-3-hydroxy-dodecanoyl-ACP + NADP+  (cytosol)
   Genes: ERR1022486.contigs.RAST.CDS.1423 or ERR1022486.contigs.RAST.CDS.343 or ERR1022486.contigs.RAST.CDS.1714 or ERR1022486.contigs.RAST.CDS.127 or ERR1022486.contigs.RAST.CDS.590
   MetaNetX MNXR27671

21. 11-methyl-3-hydroxy-dodecanoyl-ACP hydro-lyase (3HAD11M12), EC 4.2.1.59
   11-methyl-3-hydroxy-dodecanoyl-ACP -> 11-methyl-trans-dodec-2-enoyl-ACP + H2O  (cytosol)
   MetaNetX MNXR27672

22. 11-methyl-trans-dodec-2-enoyl-ACPNAD+ oxidoreductase (A-specific) (EAR11M12x), EC 1.3.1.9
   11-methyl-trans-dodec-2-enoyl-ACP + H+ + NADH -> 11-methyl-dodecanoyl-ACP + NAD+  (cytosol)
   MetaNetX MNXR27716

23. 11-methyl-dodecanoyl-ACPmalonyl-[acyl-carrier-protein] C-acyltransferase (decarboxylating) (3OAS11M12), EC 2.3.1.41
   11-methyl-dodecanoyl-ACP + H+ + Malonyl-[acyl-carrier protein] -> 13-methyl-3-oxo-tetra-decanoyl-ACP + acyl carrier protein + CO2  (cytosol)
   Genes: (ERR1022486.contigs.RAST.CDS.591 or ERR1022486.contigs.RAST.CDS.1799 or ERR1022486.contigs.RAST.CDS.1713) and unknown gene
   MetaNetX MNXR47565

24. 13-methyl-3-oxo-tetra-decanoyl-ACPNADP+ oxidoreductase (3OAR13M14), EC 1.1.1.100
   13-methyl-3-oxo-tetra-decanoyl-ACP + H+ + NADPH <-> 13-methyl-3-hydroxy-tetra-decanoyl-ACP + NADP+  (cytosol)
   Genes: ERR1022486.contigs.RAST.CDS.1714 or ERR1022486.contigs.RAST.CDS.590 or ERR1022486.contigs.RAST.CDS.127 or ERR1022486.contigs.RAST.CDS.1423 or ERR1022486.contigs.RAST.CDS.343
   MetaNetX MNXR27675

25. 13-methyl-3-hydroxy-tetra-decanoyl-ACP hydro-lyase (3HAD13M14), EC 4.2.1.59
   13-methyl-3-hydroxy-tetra-decanoyl-ACP -> 13-methyl-trans-tetra-dec-2-enoyl-ACP + H2O  (cytosol)
   MetaNetX MNXR27676

26. 13-methyl-trans-tetra-dec-2-enoyl-ACPNAD+ oxidoreductase (A-specific) (EAR13M14x), EC 1.3.1.9
   13-methyl-trans-tetra-dec-2-enoyl-ACP + H+ + NADH -> 13-methyl-tetra-decanoyl-ACP + NAD+  (cytosol)
   MetaNetX MNXR27717

27. 13-methyl-tetra-decanoyl-ACPmalonyl-[acyl-carrier-protein] C-acyltransferase (decarboxylating) (3OAS13M14), EC 2.3.1.41
   13-methyl-tetra-decanoyl-ACP + H+ + Malonyl-[acyl-carrier protein] -> 15-methyl-3-oxo-hexa-decanoyl-ACP + acyl carrier protein + CO2  (cytosol)
   Genes: (ERR1022486.contigs.RAST.CDS.591 or ERR1022486.contigs.RAST.CDS.1799 or ERR1022486.contigs.RAST.CDS.1713) and unknown gene
   MetaNetX MNXR47566

28. 15-methyl-3-oxo-hexa-decanoyl-ACPNADP+ oxidoreductase (3OAR15M16), EC 1.1.1.100
   15-methyl-3-oxo-hexa-decanoyl-ACP + H+ + NADPH <-> 15-methyl-3-hydroxy-hexa-decanoyl-ACP + NADP+  (cytosol)
   Genes: ERR1022486.contigs.RAST.CDS.590 or ERR1022486.contigs.RAST.CDS.127 or ERR1022486.contigs.RAST.CDS.1714 or ERR1022486.contigs.RAST.CDS.343 or ERR1022486.contigs.RAST.CDS.1423
   MetaNetX MNXR27679

29. 15-methyl-3-hydroxy-hexa-decanoyl-ACP hydro-lyase (3HAD15M16), EC 4.2.1.59
   15-methyl-3-hydroxy-hexa-decanoyl-ACP -> 15-methyl-trans-hexa-dec-2-enoyl-ACP + H2O  (cytosol)
   MetaNetX MNXR27680

30. 15-methyl-trans-hexa-dec-2-enoyl-ACPNAD+ oxidoreductase (A-specific) (EAR15M16x), EC 1.3.1.9
   15-methyl-trans-hexa-dec-2-enoyl-ACP + H+ + NADH -> 15-methyl-hexa-decanoyl-ACP + NAD+  (cytosol)
   MetaNetX MNXR27718

31. 4-methyl-3-oxo-hexanoyl-ACPmalonyl-[acyl-carrier-protein] C-acyltransferase (decarboxylating) (3OAS4M3O6), EC 2.3.1.41
   2-methylbutanoyl-ACP,2-methylbutyryl-ACP + H+ + Malonyl-[acyl-carrier protein] -> 4-methyl-3-oxo-hexanoyl-ACP + acyl carrier protein + CO2  (cytosol)
   Genes: unknown gene and (ERR1022486.contigs.RAST.CDS.1713 or ERR1022486.contigs.RAST.CDS.1799 or ERR1022486.contigs.RAST.CDS.591)
   MetaNetX MNXR47554

32. 4-methyl-3-oxo-hexanoyl-ACPNADP+ oxidoreductase (3OAR4M6), EC 1.1.1.100
   4-methyl-3-oxo-hexanoyl-ACP + H+ + NADPH <-> 4-methyl-3-hydroxy-hexanoyl-ACP + NADP+  (cytosol)
   Genes: ERR1022486.contigs.RAST.CDS.1423 or ERR1022486.contigs.RAST.CDS.343 or ERR1022486.contigs.RAST.CDS.1714 or ERR1022486.contigs.RAST.CDS.127 or ERR1022486.contigs.RAST.CDS.590
   MetaNetX MNXR27634

33. 4-methyl-3-hydroxy-hexanoyl-ACP hydro-lyase (3HAD4M6), EC 4.2.1.59
   4-methyl-3-hydroxy-hexanoyl-ACP -> 4-methyl-trans-hex-2-enoyl-ACP + H2O  (cytosol)
   MetaNetX MNXR27635

34. 4-methyl-trans-hex-2-enoyl-ACPNAD+ oxidoreductase (A-specific) (EAR4M6x), EC 1.3.1.9
   4-methyl-trans-hex-2-enoyl-ACP + H+ + NADH -> 4-methyl-hexanoyl-ACP + NAD+  (cytosol)
   MetaNetX MNXR27707

35. 4-methyl-hexanoyl-ACPmalonyl-[acyl-carrier-protein] C-acyltransferase (decarboxylating) (3OAS4M6), EC 2.3.1.41
   4-methyl-hexanoyl-ACP + H+ + Malonyl-[acyl-carrier protein] -> 6-methyl-3-oxo-octanoyl-ACP + acyl carrier protein + CO2  (cytosol)
   Genes: unknown gene and (ERR1022486.contigs.RAST.CDS.1713 or ERR1022486.contigs.RAST.CDS.591 or ERR1022486.contigs.RAST.CDS.1799)
   MetaNetX MNXR47555

36. 6-methyl-3-oxo-octanoyl-ACPNADP+ oxidoreductase (3OAR6M8), EC 1.1.1.100
   6-methyl-3-oxo-octanoyl-ACP + H+ + NADPH <-> 6-methyl-3-hydroxy-octanoyl-ACP + NADP+  (cytosol)
   Genes: ERR1022486.contigs.RAST.CDS.1714 or ERR1022486.contigs.RAST.CDS.590 or ERR1022486.contigs.RAST.CDS.127 or ERR1022486.contigs.RAST.CDS.1423 or ERR1022486.contigs.RAST.CDS.343
   MetaNetX MNXR27638

37. 6-methyl-3-hydroxy-octanoyl-ACP hydro-lyase (3HAD6M8), EC 4.2.1.59
   6-methyl-3-hydroxy-octanoyl-ACP -> 6-methyl-trans-oct-2-enoyl-ACP + H2O  (cytosol)
   MetaNetX MNXR27639

38. 6-methyl-trans-oct-2-enoyl-ACPNAD+ oxidoreductase (A-specific) (EAR6M8x), EC 1.3.1.9
   6-methyl-trans-oct-2-enoyl-ACP + H+ + NADH -> 6-methyl-octanoyl-ACP + NAD+  (cytosol)
   MetaNetX MNXR27708

39. 6-methyl-octanoyl-ACPmalonyl-[acyl-carrier-protein] C-acyltransferase (decarboxylating) (3OAS6M8), EC 2.3.1.41
   6-methyl-octanoyl-ACP + H+ + Malonyl-[acyl-carrier protein] -> 8-methyl-3-oxo-decanoyl-ACP + acyl carrier protein + CO2  (cytosol)
   Genes: (ERR1022486.contigs.RAST.CDS.1713 or ERR1022486.contigs.RAST.CDS.591 or ERR1022486.contigs.RAST.CDS.1799) and unknown gene
   MetaNetX MNXR47556

40. 8-methyl-3-oxo-decanoyl-ACPNADP+ oxidoreductase (3OAR8M10), EC 1.1.1.100
   8-methyl-3-oxo-decanoyl-ACP + H+ + NADPH <-> 8-methyl-3-hydroxy-decanoyl-ACP + NADP+  (cytosol)
   Genes: ERR1022486.contigs.RAST.CDS.1423 or ERR1022486.contigs.RAST.CDS.343 or ERR1022486.contigs.RAST.CDS.1714 or ERR1022486.contigs.RAST.CDS.590 or ERR1022486.contigs.RAST.CDS.127
   MetaNetX MNXR27642

41. 8-methyl-3-hydroxy-decanoyl-ACP hydro-lyase (3HAD8M10), EC 4.2.1.59
   8-methyl-3-hydroxy-decanoyl-ACP -> 8-methyl-trans-dec-2-enoyl-ACP + H2O  (cytosol)
   MetaNetX MNXR27643

42. 8-methyl-trans-dec-2-enoyl-ACPNAD+ oxidoreductase (A-specific) (EAR8M10x), EC 1.3.1.9
   8-methyl-trans-dec-2-enoyl-ACP + H+ + NADH -> 8-methyl-decanoyl-ACP + NAD+  (cytosol)
   MetaNetX MNXR27709

43. 8-methyl-decanoyl-ACPmalonyl-[acyl-carrier-protein] C-acyltransferase (decarboxylating) (3OAS8M10), EC 2.3.1.41
   8-methyl-decanoyl-ACP + H+ + Malonyl-[acyl-carrier protein] -> 10-methyl-3-oxo-dodecanoyl-ACP + acyl carrier protein + CO2  (cytosol)
   Genes: (ERR1022486.contigs.RAST.CDS.591 or ERR1022486.contigs.RAST.CDS.1799 or ERR1022486.contigs.RAST.CDS.1713) and unknown gene
   MetaNetX MNXR47557

44. 10-methyl-3-oxo-dodecanoyl-ACPNADP+ oxidoreductase (3OAR10M12), EC 1.1.1.100
   10-methyl-3-oxo-dodecanoyl-ACP + H+ + NADPH <-> 10-methyl-3-hydroxy-dodecanoyl-ACP + NADP+  (cytosol)
   Genes: ERR1022486.contigs.RAST.CDS.343 or ERR1022486.contigs.RAST.CDS.1423 or ERR1022486.contigs.RAST.CDS.590 or ERR1022486.contigs.RAST.CDS.127 or ERR1022486.contigs.RAST.CDS.1714
   MetaNetX MNXR27646

45. 10-methyl-3-hydroxy-dodecanoyl-ACP hydro-lyase (3HAD10M12), EC 4.2.1.59
   10-methyl-3-hydroxy-dodecanoyl-ACP -> 10-methyl-trans-dodec-2-enoyl-ACP + H2O  (cytosol)
   MetaNetX MNXR27647

46. 10-methyl-trans-dodec-2-enoyl-ACPNAD+ oxidoreductase (A-specific) (EAR10M12x), EC 1.3.1.9
   10-methyl-trans-dodec-2-enoyl-ACP + H+ + NADH -> 10-methyl-dodecanoyl-ACP + NAD+  (cytosol)
   MetaNetX MNXR27710

47. 10-methyl-dodecanoyl-ACPmalonyl-[acyl-carrier-protein] C-acyltransferase (decarboxylating) (3OAS10M12), EC 2.3.1.41
   10-methyl-dodecanoyl-ACP + H+ + Malonyl-[acyl-carrier protein] -> 12-methyl-3-oxo-tetra-decanoyl-ACP + acyl carrier protein + CO2  (cytosol)
   Genes: unknown gene and (ERR1022486.contigs.RAST.CDS.591 or ERR1022486.contigs.RAST.CDS.1799 or ERR1022486.contigs.RAST.CDS.1713)
   MetaNetX MNXR47558

48. 12-methyl-3-oxo-tetra-decanoyl-ACPNADP+ oxidoreductase (3OAR12M14), EC 1.1.1.100
   12-methyl-3-oxo-tetra-decanoyl-ACP + H+ + NADPH <-> 12-methyl-3-hydroxy-tetra-decanoyl-ACP + NADP+  (cytosol)
   Genes: ERR1022486.contigs.RAST.CDS.1423 or ERR1022486.contigs.RAST.CDS.343 or ERR1022486.contigs.RAST.CDS.1714 or ERR1022486.contigs.RAST.CDS.590 or ERR1022486.contigs.RAST.CDS.127
   MetaNetX MNXR27650

49. 12-methyl-3-hydroxy-tetra-decanoyl-ACP hydro-lyase (3HAD12M14), EC 4.2.1.59
   12-methyl-3-hydroxy-tetra-decanoyl-ACP -> 12-methyl-trans-tetra-dec-2-enoyl-ACP + H2O  (cytosol)
   MetaNetX MNXR27651

50. 12-methyl-trans-tetra-dec-2-enoyl-ACPNAD+ oxidoreductase (A-specific) (EAR12M14x), EC 1.3.1.9
   12-methyl-trans-tetra-dec-2-enoyl-ACP + H+ + NADH -> 12-methyl-tetra-decanoyl-ACP + NAD+  (cytosol)
   MetaNetX MNXR27711

51. 12-methyl-tetra-decanoyl-ACPmalonyl-[acyl-carrier-protein] C-acyltransferase (decarboxylating) (3OAS12M14), EC 2.3.1.41
   12-methyl-tetra-decanoyl-ACP + H+ + Malonyl-[acyl-carrier protein] -> 14-methyl-3-oxo-hexa-decanoyl-ACP + acyl carrier protein + CO2  (cytosol)
   Genes: (ERR1022486.contigs.RAST.CDS.591 or ERR1022486.contigs.RAST.CDS.1799 or ERR1022486.contigs.RAST.CDS.1713) and unknown gene
   MetaNetX MNXR47559

52. 14-methyl-3-oxo-hexa-decanoyl-ACPNADP+ oxidoreductase (3OAR14M16), EC 1.1.1.100
   14-methyl-3-oxo-hexa-decanoyl-ACP + H+ + NADPH <-> 14-methyl-3-hydroxy-hexa-decanoyl-ACP + NADP+  (cytosol)
   Genes: ERR1022486.contigs.RAST.CDS.343 or ERR1022486.contigs.RAST.CDS.1423 or ERR1022486.contigs.RAST.CDS.590 or ERR1022486.contigs.RAST.CDS.127 or ERR1022486.contigs.RAST.CDS.1714
   MetaNetX MNXR27654

53. 14-methyl-3-hydroxy-hexa-decanoyl-ACP hydro-lyase (3HAD14M16), EC 4.2.1.59
   14-methyl-3-hydroxy-hexa-decanoyl-ACP -> 14-methyl-trans-hexa-dec-2-enoyl-ACP + H2O  (cytosol)
   MetaNetX MNXR27655

54. 14-methyl-trans-hexa-dec-2-enoyl-ACPNAD+ oxidoreductase (A-specific) (EAR14M16x), EC 1.3.1.9
   14-methyl-trans-hexa-dec-2-enoyl-ACP + H+ + NADH -> 14-methyl-hexa-decanoyl-ACP + NAD+  (cytosol)
   MetaNetX MNXR27712

55. 4-methyl-pentanoyl-ACPmalonyl-[acyl-carrier-protein] C-acyltransferase (decarboxylating) (3OAS4M5), EC 2.3.1.41
   4-methyl-pentanoyl-ACP + H+ + Malonyl-[acyl-carrier protein] -> 6-methyl-3-oxo-heptanoyl-ACP + acyl carrier protein + CO2  (cytosol)
   Genes: (ERR1022486.contigs.RAST.CDS.1713 or ERR1022486.contigs.RAST.CDS.1799 or ERR1022486.contigs.RAST.CDS.591) and unknown gene
   MetaNetX MNXR47569

56. 6-methyl-3-oxo-heptanoyl-ACPNADP+ oxidoreductase (3OAR6M7), EC 1.1.1.100
   6-methyl-3-oxo-heptanoyl-ACP + H+ + NADPH <-> 6-methyl-3-hydroxy-heptanoyl-ACP + NADP+  (cytosol)
   Genes: ERR1022486.contigs.RAST.CDS.127 or ERR1022486.contigs.RAST.CDS.590 or ERR1022486.contigs.RAST.CDS.1714 or ERR1022486.contigs.RAST.CDS.343 or ERR1022486.contigs.RAST.CDS.1423
   MetaNetX MNXR27688

57. 6-methyl-heptanoyl-ACPmalonyl-[acyl-carrier-protein] C-acyltransferase (decarboxylating) (3OAS6M7), EC 2.3.1.41
   6-methyl-heptanoyl-ACP + H+ + Malonyl-[acyl-carrier protein] -> 8-methyl-3-oxo-nonanoyl-ACP + acyl carrier protein + CO2  (cytosol)
   Genes: unknown gene and (ERR1022486.contigs.RAST.CDS.1799 or ERR1022486.contigs.RAST.CDS.591 or ERR1022486.contigs.RAST.CDS.1713)
   MetaNetX MNXR47570

58. 8-methyl-3-oxo-nonanoyl-ACPNADP+ oxidoreductase (3OAR8M9), EC 1.1.1.100
   8-methyl-3-oxo-nonanoyl-ACP + H+ + NADPH <-> 8-methyl-3-hydroxy-nonanoyl-ACP + NADP+  (cytosol)
   Genes: ERR1022486.contigs.RAST.CDS.343 or ERR1022486.contigs.RAST.CDS.1423 or ERR1022486.contigs.RAST.CDS.127 or ERR1022486.contigs.RAST.CDS.590 or ERR1022486.contigs.RAST.CDS.1714
   MetaNetX MNXR27692

59. 8-methyl-nonanoyl-ACPmalonyl-[acyl-carrier-protein] C-acyltransferase (decarboxylating) (3OAS8M9), EC 2.3.1.41
   8-methyl-nonanoyl-ACP + H+ + Malonyl-[acyl-carrier protein] -> 10-methyl-3-oxo-undecanoyl-ACP + acyl carrier protein + CO2  (cytosol)
   Genes: unknown gene and (ERR1022486.contigs.RAST.CDS.1713 or ERR1022486.contigs.RAST.CDS.1799 or ERR1022486.contigs.RAST.CDS.591)
   MetaNetX MNXR47571

60. 10-methyl-3-oxo-undecanoyl-ACPNADP+ oxidoreductase (3OAR10M11), EC 1.1.1.100
   10-methyl-3-oxo-undecanoyl-ACP + H+ + NADPH <-> 10-methyl-3-hydroxy-undecanoyl-ACP + NADP+  (cytosol)
   Genes: ERR1022486.contigs.RAST.CDS.1423 or ERR1022486.contigs.RAST.CDS.343 or ERR1022486.contigs.RAST.CDS.1714 or ERR1022486.contigs.RAST.CDS.590 or ERR1022486.contigs.RAST.CDS.127
   MetaNetX MNXR27696

61. Fatty-Acid- Coenzyme A Ligase (Tetradecanoate) (FACOAL140i), EC 6.2.1.3
   ATP + CoA + tetradecanoate (n-C14:0) -> AMP + Diphosphate + Tetradecanoyl-CoA (n-C14:0CoA)  (cytosol)
   Genes: ERR1022486.contigs.RAST.CDS.1800 or ERR1022486.contigs.RAST.CDS.1434 or ERR1022486.contigs.RAST.CDS.1752

62. C160 Fatty Acid Activation (FACOAL160i), EC 6.2.1.3
   ATP + CoA + Hexadecanoate (n-C16:0) -> AMP + Palmitoyl-CoA (n-C16:0CoA) + Diphosphate  (cytosol)
   Genes: ERR1022486.contigs.RAST.CDS.1752 or ERR1022486.contigs.RAST.CDS.1434 or ERR1022486.contigs.RAST.CDS.1800

63. Fatty-Acid- Coenzyme A Ligase (Hexadecenoate) (FACOAL161)
   ATP + CoA + Hexadecenoate (n-C16:1) <-> AMP + Hexadecenoyl-CoA (n-C16:1CoA) + Diphosphate  (cytosol)
   Genes: ERR1022486.contigs.RAST.CDS.1752 or ERR1022486.contigs.RAST.CDS.1800 or ERR1022486.contigs.RAST.CDS.1434
   MetaNetX MNXR99156

64. C180 Fatty Acid Activation (FACOAL180i), EC 6.2.1.3
   ATP + CoA + octadecanoate (n-C18:0) -> AMP + Diphosphate + Stearoyl-CoA (n-C18:0CoA)  (cytosol)
   Genes: ERR1022486.contigs.RAST.CDS.1434 or ERR1022486.contigs.RAST.CDS.1800 or ERR1022486.contigs.RAST.CDS.1752

65. C181 Fatty Acid Activation (FACOAL181i), EC 6.2.1.3
   ATP + CoA + octadecenoate (n-C18:1) -> AMP + Octadecenoyl-CoA (n-C18:1CoA) + Diphosphate  (cytosol)
   Genes: ERR1022486.contigs.RAST.CDS.1800 or ERR1022486.contigs.RAST.CDS.1434 or ERR1022486.contigs.RAST.CDS.1752

66. fatty-acid--CoA ligase (ANTEISO15) (FACOALAI15), EC 6.2.1.3
   ATP + CoA + Fatty acid (Anteiso-C15:0) <-> fa4coa,Anteiso-C15:0 CoA Anteisopentadecanoyl-CoA + AMP + Diphosphate  (cytosol)
   Genes: ERR1022486.contigs.RAST.CDS.1752 or ERR1022486.contigs.RAST.CDS.1434 or ERR1022486.contigs.RAST.CDS.1800
   MetaNetX MNXR27602

67. fatty-acid--CoA ligase (ANTEISO17) (FACOALAI17), EC 6.2.1.3
   ATP + CoA + Fatty acid (Anteiso-C17:0) <-> fa12coa,Anteiso-C17:0 CoA Anteisoheptadecanoyl-CoA + AMP + Diphosphate  (cytosol)
   Genes: ERR1022486.contigs.RAST.CDS.1752 or ERR1022486.contigs.RAST.CDS.1434 or ERR1022486.contigs.RAST.CDS.1800
   MetaNetX MNXR27605

68. fatty-acid--CoA ligase (ISO14) (FACOALI14), EC 6.2.1.3
   ATP + CoA + Fatty acid (Iso-C14:0) <-> AMP + fa1coa,Iso-C14:0 CoA Isotetradecanoyl-CoA + Diphosphate  (cytosol)
   Genes: ERR1022486.contigs.RAST.CDS.1752 or ERR1022486.contigs.RAST.CDS.1434 or ERR1022486.contigs.RAST.CDS.1800
   MetaNetX MNXR27601

69. fatty-acid--CoA ligase (ISO15) (FACOALI15), EC 6.2.1.3
   ATP + CoA + Fatty acid (Iso-C15:0) <-> AMP + fa3coa,Iso-C15:0 CoA Isopentadecanoyl-CoA + Diphosphate  (cytosol)
   Genes: ERR1022486.contigs.RAST.CDS.1752 or ERR1022486.contigs.RAST.CDS.1800 or ERR1022486.contigs.RAST.CDS.1434
   MetaNetX MNXR27603

70. fatty-acid--CoA ligase (ISO16) (FACOALI16), EC 6.2.1.3
   ATP + CoA + Fatty acid (iso-C16:0) <-> AMP + fa6coa,Iso-C16:0 CoA Isohexadecanoyl-CoA + Diphosphate  (cytosol)
   Genes: ERR1022486.contigs.RAST.CDS.1434 or ERR1022486.contigs.RAST.CDS.1800 or ERR1022486.contigs.RAST.CDS.1752
   MetaNetX MNXR27604

71. fatty-acid--CoA ligase (ISO17) (FACOALI17), EC 6.2.1.3
   ATP + CoA + Fatty acid (Iso-C17:0) <-> AMP + fa11coa, Iso-C17:0 CoA Isoheptadecanoyl-CoA + Diphosphate  (cytosol)
   Genes: ERR1022486.contigs.RAST.CDS.1434 or ERR1022486.contigs.RAST.CDS.1800 or ERR1022486.contigs.RAST.CDS.1752
   MetaNetX MNXR27606

72. beta-ketoacyl-ACP synthase (KAS14), EC 2.3.1.41
   Acetyl-ACP + H+ + Malonyl-[acyl-carrier protein] -> acyl carrier protein + Acetoacetyl-ACP + CO2  (cytosol)
   Genes: (ERR1022486.contigs.RAST.CDS.1713 or ERR1022486.contigs.RAST.CDS.1799 or ERR1022486.contigs.RAST.CDS.591) and unknown gene
   MetaNetX MNXR83172

73. 3-oxoacyl-[acyl-carrier-protein] reductase (n-C4:0) (3OAR40), EC 1.1.1.100
   Acetoacetyl-ACP + H+ + NADPH <-> (3R)-3-Hydroxyacyl-[acyl-carrier protein] + NADP+  (cytosol)
   Genes: ERR1022486.contigs.RAST.CDS.1423 or ERR1022486.contigs.RAST.CDS.343 or ERR1022486.contigs.RAST.CDS.1714 or ERR1022486.contigs.RAST.CDS.590 or ERR1022486.contigs.RAST.CDS.127
   MetaNetX MNXR74285

74. 3-hydroxyacyl-[acyl-carrier-protein] dehydratase (n-C4:0) (3HAD40), EC 4.2.1.59
   (3R)-3-Hydroxyacyl-[acyl-carrier protein] -> But-2-enoyl-[acyl-carrier protein] + H2O  (cytosol)
   MetaNetX MNXR71008

75. enoyl-[acyl-carrier-protein] reductase (NADH) (n-C4:0) (EAR40x), EC 1.3.1.9
   But-2-enoyl-[acyl-carrier protein] + H+ + NADH -> Butyryl-ACP (n-C4:0ACP) + NAD+  (cytosol)

76. 3-oxoacyl-[acyl-carrier-protein] synthase (n-C6:0) (3OAS60), EC 2.3.1.41
   Butyryl-ACP (n-C4:0ACP) + H+ + Malonyl-[acyl-carrier protein] -> 3-Oxohexanoyl-[acyl-carrier protein] + acyl carrier protein + CO2  (cytosol)
   Genes: unknown gene and (ERR1022486.contigs.RAST.CDS.1799 or ERR1022486.contigs.RAST.CDS.591 or ERR1022486.contigs.RAST.CDS.1713)
   MetaNetX MNXR81385

77. 3-oxoacyl-[acyl-carrier-protein] reductase (n-C6:0) (3OAR60), EC 1.1.1.100
   3-Oxohexanoyl-[acyl-carrier protein] + H+ + NADPH <-> (R)-3-Hydroxyhexanoyl-[acyl-carrier protein] + NADP+  (cytosol)
   Genes: ERR1022486.contigs.RAST.CDS.1423 or ERR1022486.contigs.RAST.CDS.343 or ERR1022486.contigs.RAST.CDS.1714 or ERR1022486.contigs.RAST.CDS.590 or ERR1022486.contigs.RAST.CDS.127
   MetaNetX MNXR68190

78. 3-hydroxyacyl-[acyl-carrier-protein] dehydratase (n-C6:0) (3HAD60), EC 4.2.1.59
   (R)-3-Hydroxyhexanoyl-[acyl-carrier protein] -> H2O + trans-Hex-2-enoyl-[acyl-carrier protein]  (cytosol)
   MetaNetX MNXR68177

79. enoyl-[acyl-carrier-protein] reductase (NADH) (n-C6:0) (EAR60x), EC 1.3.1.9
   H+ + NADH + trans-Hex-2-enoyl-[acyl-carrier protein] -> Hexanoyl-ACP (n-C6:0ACP) + NAD+  (cytosol)
   MetaNetX MNXR68780

80. 3-oxoacyl-[acyl-carrier-protein] synthase (n-C8:0) (3OAS80), EC 2.3.1.41
   H+ + Hexanoyl-ACP (n-C6:0ACP) + Malonyl-[acyl-carrier protein] -> 3-Oxooctanoyl-[acyl-carrier protein] + acyl carrier protein + CO2  (cytosol)
   Genes: (ERR1022486.contigs.RAST.CDS.1713 or ERR1022486.contigs.RAST.CDS.591 or ERR1022486.contigs.RAST.CDS.1799) and unknown gene
   MetaNetX MNXR81386

81. 3-oxoacyl-[acyl-carrier-protein] reductase (n-C8:0) (3OAR80), EC 1.1.1.100
   3-Oxooctanoyl-[acyl-carrier protein] + H+ + NADPH <-> (R)-3-Hydroxyoctanoyl-[acyl-carrier protein] + NADP+  (cytosol)
   Genes: ERR1022486.contigs.RAST.CDS.1714 or ERR1022486.contigs.RAST.CDS.590 or ERR1022486.contigs.RAST.CDS.127 or ERR1022486.contigs.RAST.CDS.1423 or ERR1022486.contigs.RAST.CDS.343
   MetaNetX MNXR68191

82. 3-hydroxyacyl-[acyl-carrier-protein] dehydratase (n-C8:0) (3HAD80), EC 4.2.1.59
   (R)-3-Hydroxyoctanoyl-[acyl-carrier protein] -> H2O + trans-Oct-2-enoyl-[acyl-carrier protein]  (cytosol)
   MetaNetX MNXR68178

83. enoyl-[acyl-carrier-protein] reductase (NADH) (n-C8:0) (EAR80x), EC 1.3.1.9
   H+ + NADH + trans-Oct-2-enoyl-[acyl-carrier protein] -> NAD+ + Octanoyl-ACP (n-C8:0ACP)  (cytosol)
   MetaNetX MNXR68782

84. 3-oxoacyl-[acyl-carrier-protein] synthase (n-C10:0) (3OAS100), EC 2.3.1.41
   H+ + Malonyl-[acyl-carrier protein] + Octanoyl-ACP (n-C8:0ACP) -> 3-Oxodecanoyl-[acyl-carrier protein] + acyl carrier protein + CO2  (cytosol)
   Genes: unknown gene and (ERR1022486.contigs.RAST.CDS.1713 or ERR1022486.contigs.RAST.CDS.591 or ERR1022486.contigs.RAST.CDS.1799)
   MetaNetX MNXR81380

85. 3-oxoacyl-[acyl-carrier-protein] reductase (n-C10:0) (3OAR100), EC 1.1.1.100
   3-Oxodecanoyl-[acyl-carrier protein] + H+ + NADPH <-> (R)-3-Hydroxydecanoyl-[acyl-carrier protein] + NADP+  (cytosol)
   Genes: ERR1022486.contigs.RAST.CDS.343 or ERR1022486.contigs.RAST.CDS.1423 or ERR1022486.contigs.RAST.CDS.127 or ERR1022486.contigs.RAST.CDS.590 or ERR1022486.contigs.RAST.CDS.1714
   MetaNetX MNXR68183

86. 3-hydroxyacyl-[acyl-carrier-protein] dehydratase (n-C10:0) (3HAD100), EC 4.2.1.59
   (R)-3-Hydroxydecanoyl-[acyl-carrier protein] -> H2O + trans-Dec-2-enoyl-[acyl-carrier protein]  (cytosol)
   MetaNetX MNXR68167

87. enoyl-[acyl-carrier-protein] reductase (NADH) (n-C10:0) (EAR100x), EC 1.3.1.9
   H+ + NADH + trans-Dec-2-enoyl-[acyl-carrier protein] -> Decanoyl-ACP (n-C10:0ACP) + NAD+  (cytosol)
   MetaNetX MNXR68768

88. 3-oxoacyl-[acyl-carrier-protein] synthase (n-C12:0) (3OAS120), EC 2.3.1.41
   Decanoyl-ACP (n-C10:0ACP) + H+ + Malonyl-[acyl-carrier protein] -> 3-Oxododecanoyl-[acyl-carrier protein] + acyl carrier protein + CO2  (cytosol)
   Genes: unknown gene and (ERR1022486.contigs.RAST.CDS.1799 or ERR1022486.contigs.RAST.CDS.591 or ERR1022486.contigs.RAST.CDS.1713)
   MetaNetX MNXR81381

89. 3-oxoacyl-[acyl-carrier-protein] reductase (n-C12:0) (3OAR120), EC 1.1.1.100
   3-Oxododecanoyl-[acyl-carrier protein] + H+ + NADPH <-> (R)-3-Hydroxydodecanoyl-[acyl-carrier protein] + NADP+  (cytosol)
   Genes: ERR1022486.contigs.RAST.CDS.590 or ERR1022486.contigs.RAST.CDS.127 or ERR1022486.contigs.RAST.CDS.1714 or ERR1022486.contigs.RAST.CDS.343 or ERR1022486.contigs.RAST.CDS.1423
   MetaNetX MNXR68184

90. 3-hydroxyacyl-[acyl-carrier-protein] dehydratase (n-C12:0) (3HAD120), EC 4.2.1.59
   (R)-3-Hydroxydodecanoyl-[acyl-carrier protein] -> H2O + trans-Dodec-2-enoyl-[acyl-carrier protein]  (cytosol)
   MetaNetX MNXR68168

91. enoyl-[acyl-carrier-protein] reductase (NADH) (n-C12:0) (EAR120x), EC 1.3.1.9
   H+ + NADH + trans-Dodec-2-enoyl-[acyl-carrier protein] -> Dodecanoyl-ACP (n-C12:0ACP) + NAD+  (cytosol)
   MetaNetX MNXR68770

92. 3-oxoacyl-[acyl-carrier-protein] synthase (n-C14:0) (3OAS140), EC 2.3.1.41
   Dodecanoyl-ACP (n-C12:0ACP) + H+ + Malonyl-[acyl-carrier protein] -> 3-Oxotetradecanoyl-[acyl-carrier protein] + acyl carrier protein + CO2  (cytosol)
   Genes: unknown gene and (ERR1022486.contigs.RAST.CDS.1713 or ERR1022486.contigs.RAST.CDS.1799 or ERR1022486.contigs.RAST.CDS.591)
   MetaNetX MNXR81382

93. 3-oxoacyl-[acyl-carrier-protein] reductase (n-C14:0) (3OAR140), EC 1.1.1.100
   3-Oxotetradecanoyl-[acyl-carrier protein] + H+ + NADPH <-> (R)-3-Hydroxytetradecanoyl-[acyl-carrier protein] + NADP+  (cytosol)
   Genes: ERR1022486.contigs.RAST.CDS.1714 or ERR1022486.contigs.RAST.CDS.590 or ERR1022486.contigs.RAST.CDS.127 or ERR1022486.contigs.RAST.CDS.1423 or ERR1022486.contigs.RAST.CDS.343
   MetaNetX MNXR68185

94. 3-hydroxyacyl-[acyl-carrier-protein] dehydratase (n-C14:0) (3HAD140), EC 4.2.1.59
   (R)-3-Hydroxytetradecanoyl-[acyl-carrier protein] -> H2O + trans-Tetradec-2-enoyl-[acyl-carrier protein]  (cytosol)
   MetaNetX MNXR68170

95. enoyl-[acyl-carrier-protein] reductase (NADH) (n-C14:0) (EAR140x), EC 1.3.1.9
   H+ + NADH + trans-Tetradec-2-enoyl-[acyl-carrier protein] -> Myristoyl-ACP (n-C14:0ACP) + NAD+  (cytosol)
   MetaNetX MNXR68773

96. 3-oxoacyl-[acyl-carrier-protein] synthase (n-C16:0) (3OAS160), EC 2.3.1.41
   H+ + Malonyl-[acyl-carrier protein] + Myristoyl-ACP (n-C14:0ACP) -> 3-Oxohexadecanoyl-[acyl-carrier protein] + acyl carrier protein + CO2  (cytosol)
   Genes: unknown gene and (ERR1022486.contigs.RAST.CDS.1713 or ERR1022486.contigs.RAST.CDS.591 or ERR1022486.contigs.RAST.CDS.1799)
   MetaNetX MNXR81383

97. 3-oxoacyl-[acyl-carrier-protein] reductase (n-C16:0) (3OAR160), EC 1.1.1.100
   3-Oxohexadecanoyl-[acyl-carrier protein] + H+ + NADPH <-> R-3-hydroxypalmitoyl-[acyl-carrier protein] + NADP+  (cytosol)
   Genes: ERR1022486.contigs.RAST.CDS.590 or ERR1022486.contigs.RAST.CDS.127 or ERR1022486.contigs.RAST.CDS.1714 or ERR1022486.contigs.RAST.CDS.343 or ERR1022486.contigs.RAST.CDS.1423
   MetaNetX MNXR68186

98. 3-hydroxyacyl-[acyl-carrier-protein] dehydratase (n-C16:0) (3HAD160), EC 4.2.1.59
   R-3-hydroxypalmitoyl-[acyl-carrier protein] -> H2O + trans-Hexadec-2-enoyl-[acyl-carrier protein]  (cytosol)
   MetaNetX MNXR68172

99. enoyl-[acyl-carrier-protein] reductase (NADH) (n-C16:0) (EAR160x), EC 1.3.1.9
   H+ + NADH + trans-Hexadec-2-enoyl-[acyl-carrier protein] -> NAD+ + Palmitoyl-ACP (n-C16:0ACP)  (cytosol)
   MetaNetX MNXR74372

100. 3-oxoacyl-[acyl-carrier-protein] synthase (n-C18:0) (3OAS180), EC 2.3.1.41
   H+ + Malonyl-[acyl-carrier protein] + Palmitoyl-ACP (n-C16:0ACP) -> 3-Oxooctadecanoyl-[acyl-carrier protein] + acyl carrier protein + CO2  (cytosol)
   Genes: (ERR1022486.contigs.RAST.CDS.1713 or ERR1022486.contigs.RAST.CDS.591 or ERR1022486.contigs.RAST.CDS.1799) and unknown gene
   MetaNetX MNXR79893

101. 3-oxoacyl-[acyl-carrier-protein] reductase (n-C18:0) (3OAR180), EC 1.1.1.100
   3-Oxooctadecanoyl-[acyl-carrier protein] + H+ + NADPH <-> (R)-3-Hydroxyoctadecanoyl-[acyl-carrier protein] + NADP+  (cytosol)
   Genes: ERR1022486.contigs.RAST.CDS.1714 or ERR1022486.contigs.RAST.CDS.127 or ERR1022486.contigs.RAST.CDS.590 or ERR1022486.contigs.RAST.CDS.1423 or ERR1022486.contigs.RAST.CDS.343
   MetaNetX MNXR27735

102. 3-hydroxyacyl-[acyl-carrier-protein] dehydratase (n-C18:0) (3HAD180), EC 4.2.1.59
   (R)-3-Hydroxyoctadecanoyl-[acyl-carrier protein] -> H2O + trans-octadec-2-enoyl-[acyl-carrier protein]  (cytosol)
   MetaNetX MNXR27736

103. enoyl-[acyl-carrier-protein] reductase (NADH) (n-C18:0) (EAR180x), EC 1.3.1.9
   H+ + NADH + trans-octadec-2-enoyl-[acyl-carrier protein] -> NAD+ + Octadecanoyl-ACP (n-C18:0ACP)  (cytosol)
   MetaNetX MNXR27738